A KEGG organism pathway
Organism: Methanobacterium alkalithermotolerans (Prokaryotes > Archaea > Methanobacteriota > Methanobacterium)
Derived from the reference map by orthology, which does not show that the pathway is active here.

Reaction sequence 1:
1) GTP => (8S)-3',8-Cyclo-7,8-dihydroguanosine 5'-triphosphate. GTP + S-Adenosyl-L-methionine + Reduced acceptor <=> (8S)-3',8-Cyclo-7,8-dihydroguanosine 5'-triphosphate + 5'-Deoxyadenosine + L-Methionine + Acceptor (R09394, EC 4.1.99.22). Catalysed by GTP 3',8-cyclase: moaA (HYG87_07070).
2) (8S)-3',8-Cyclo-7,8-dihydroguanosine 5'-triphosphate => Precursor Z. (8S)-3',8-Cyclo-7,8-dihydroguanosine 5'-triphosphate + H2O <=> Precursor Z + Diphosphate (R11372, EC 4.6.1.17). Catalysed by cyclic pyranopterin monophosphate synthase: moaC (HYG87_03375).
3) Precursor Z => Molybdopterin. Precursor Z + 2 Thiocarboxy-[sulfur-carrier protein] <=> Molybdopterin + 2 Sulfur-carrier protein (R09395, EC 2.8.1.12). Catalysed by molybdopterin synthase catalytic subunit: HYG87_10315.
4) Molybdopterin => Adenylated molybdopterin. ATP + Molybdopterin <=> Diphosphate + Adenylated molybdopterin (R09726, EC 2.7.7.75). Catalysed by molybdopterin adenylyltransferase: HYG87_08810.
5) Adenylated molybdopterin => Molybdoenzyme molybdenum cofactor. Adenylated molybdopterin + Molybdate <=> Molybdoenzyme molybdenum cofactor + AMP + H2O (R09735, EC 2.10.1.1). Catalysed by molybdopterin molybdotransferase: HYG87_04090, HYG87_06065.

Further reactions:
- 7,8-Dihydroneopterin => 6-(Hydroxymethyl)-7,8-dihydropterin. 7,8-Dihydroneopterin <=> Glycolaldehyde + 6-(Hydroxymethyl)-7,8-dihydropterin (R03504, EC 4.1.2.25). Catalysed by dihydroneopterin aldolase: HYG87_04350.
- 6-(Hydroxymethyl)-7,8-dihydropterin => 6-Hydroxymethyl-7,8-dihydropterin diphosphate. ATP + 6-(Hydroxymethyl)-7,8-dihydropterin <=> AMP + 6-Hydroxymethyl-7,8-dihydropterin diphosphate (R03503, EC 2.7.6.3). Catalysed by 2-amino-4-hydroxy-6-hydroxymethyldihydropteridine diphosphokinase: HYG87_07400.
- 7,8-Dihydroneopterin 3'-triphosphate => 6-Carboxy-5,6,7,8-tetrahydropterin. 7,8-Dihydroneopterin 3'-triphosphate + H2O <=> 6-Carboxy-5,6,7,8-tetrahydropterin + Acetaldehyde + Triphosphate (R09959, EC 4.1.2.50). Catalysed by 6-pyruvoyltetrahydropterin/6-carboxytetrahydropterin synthase: HYG87_05290.
- 6-Carboxy-5,6,7,8-tetrahydropterin => 7-Carboxy-7-carbaguanine. 6-Carboxy-5,6,7,8-tetrahydropterin <=> 7-Carboxy-7-carbaguanine + Ammonia (R10002, EC 4.3.99.3). Catalysed by 7-carboxy-7-deazaguanine synthase: HYG87_05285.
- 7-Carboxy-7-carbaguanine => 7-Cyano-7-carbaguanine. 2 ATP + Ammonia + 7-Carboxy-7-carbaguanine <=> 2 AMP + 2 Diphosphate + 7-Cyano-7-carbaguanine (R09978, EC 6.3.4.20). Catalysed by 7-cyano-7-deazaguanine synthase: queC (HYG87_04730).
- 7,8-Dihydroneopterin 3'-triphosphate => 6-Pyruvoyltetrahydropterin. 7,8-Dihydroneopterin 3'-triphosphate <=> 6-Pyruvoyltetrahydropterin + Triphosphate (R04286, EC 4.2.3.12). Catalysed by 6-pyruvoyltetrahydropterin/6-carboxytetrahydropterin synthase: HYG87_05290.
- GTP => 7,8-Dihydroneopterin 2',3'-cyclic phosphate. GTP + H2O <=> 7,8-Dihydroneopterin 2',3'-cyclic phosphate + Formate + Diphosphate (R10348, EC 3.5.4.39). Catalysed by GTP cyclohydrolase IV: HYG87_05120.
- 4-(beta-D-Ribofuranosyl)aniline 5'-phosphate + 6-Hydroxymethyl-7,8-dihydropterin diphosphate => N-[(7,8-Dihydropterin-6-yl)methyl]-4-(beta-D-ribofuranosyl)aniline 5'-phosphate. 6-Hydroxymethyl-7,8-dihydropterin diphosphate + 4-(beta-D-Ribofuranosyl)aniline 5'-phosphate <=> N-[(7,8-Dihydropterin-6-yl)methyl]-4-(beta-D-ribofuranosyl)aniline 5'-phosphate + Diphosphate (R10339, EC 2.5.1.105). Catalysed by 7,8-dihydropterin-6-yl-methyl-4-(beta-D-ribofuranosyl)aminobenzene 5'-phosphate synthase: HYG87_04655.
- 4a-Hydroxytetrahydrobiopterin => Dihydrobiopterin. 4a-Hydroxytetrahydrobiopterin <=> Dihydrobiopterin + H2O (R04734, EC 4.2.1.96). Catalysed by 4a-hydroxytetrahydrobiopterin dehydratase: HYG87_08390.
- Molybdoenzyme molybdenum cofactor => Guanylyl molybdenum cofactor. Molybdoenzyme molybdenum cofactor + GTP <=> Guanylyl molybdenum cofactor + Diphosphate (R11581, EC 2.7.7.77). Catalysed by molybdenum cofactor guanylyltransferase: HYG87_10365.
- Molybdoenzyme molybdenum cofactor => Cytidylyl molybdenum cofactor. Molybdoenzyme molybdenum cofactor + CTP <=> Cytidylyl molybdenum cofactor + Diphosphate (R11582, EC 2.7.7.76). Catalysed by molybdenum cofactor cytidylyltransferase: HYG87_00230.
- 7,8-Dihydromethanopterin => 5,6,7,8-Tetrahydromethanopterin. 5,6,7,8-Tetrahydromethanopterin + Acceptor <=> 7,8-Dihydromethanopterin + Reduced acceptor (R10802, EC 1.5.99.15). Catalysed by dihydromethanopterin reductase (acceptor): HYG87_06115.
- 5-Phospho-alpha-D-ribose 1-diphosphate + 4-Hydroxybenzoate => 4-(beta-D-Ribofuranosyl)phenol 5'-phosphate. 5-Phospho-alpha-D-ribose 1-diphosphate + 4-Hydroxybenzoate <=> 4-(beta-D-Ribofuranosyl)phenol 5'-phosphate + CO2 + Diphosphate (R11102, EC 2.4.2.54). Catalysed by beta-ribofuranosylaminobenzene 5'-phosphate synthase: HYG87_03485.

This pathway is Folate biosynthesis - Methanobacterium alkalithermotolerans.
KEGG pathway meme00790
Class: Metabolism > Metabolism of cofactors and vitamins

Modules complete in this genome:
- Molybdenum cofactor biosynthesis, GTP => molybdenum cofactor (M00880)
